Biotin metabolism - Rhodococcus jostii
KEGG pathway rha00780
Organism: Rhodococcus jostii (Prokaryotes > Bacteria > Actinomycetota > Rhodococcus)
The steps and any description are KEGG's general ones. This genome's genes are matched to them by orthology.
Class: Metabolism > Metabolism of cofactors and vitamins

## Biotin biosynthesis, pimeloyl-ACP/CoA => biotin (module M00123, complete in this genome)
(1) Pimeloyl-[acyl-carrier protein] => 8-Amino-7-oxononanoate. Pimeloyl-[acyl-carrier protein] + L-Alanine <=> 8-Amino-7-oxononanoate + Acyl-carrier protein + CO2 (R10124, EC 2.3.1.47). Catalysed by 8-amino-7-oxononanoate synthase: bioF (RHA1_ro01054).
(2) New starting compound: Pimeloyl-CoA => 8-Amino-7-oxononanoate. Pimeloyl-CoA + L-Alanine <=> 8-Amino-7-oxononanoate + CoA + CO2 (R03210, EC 2.3.1.47). Catalysed by 8-amino-7-oxononanoate synthase: bioF.
(3) 8-Amino-7-oxononanoate => 7,8-Diaminononanoate. S-Adenosyl-L-methionine + 8-Amino-7-oxononanoate <=> S-Adenosyl-4-methylthio-2-oxobutanoate + 7,8-Diaminononanoate (R03231, EC 2.6.1.62). Catalysed by adenosylmethionine---8-amino-7-oxononanoate aminotransferase: bioA1 (RHA1_ro01055).
(4) 7,8-Diaminononanoate => Dethiobiotin. ATP + 7,8-Diaminononanoate + CO2 <=> ADP + Orthophosphate + Dethiobiotin (R03182, EC 6.3.3.3). Catalysed by dethiobiotin synthetase: bioD (RHA1_ro01053).
(5) Dethiobiotin => Biotin. Dethiobiotin + Sulfur donor + 2 S-Adenosyl-L-methionine + 2 e- + 2 H+ <=> Biotin + 2 L-Methionine + 2 5'-Deoxyadenosine (R01078, EC 2.8.1.6). Catalysed by biotin synthase: RHA1_ro01043.

## Further reactions
  3-Ketoglutaryl-[acp] methyl ester => 3-Hydroxyglutaryl-[acp] methyl ester. 3-Ketoglutaryl-[acp] methyl ester + NADPH + H+ <=> 3-Hydroxyglutaryl-[acp] methyl ester + NADP+ (R10116, EC 1.1.1.100). Catalysed by 3-oxoacyl-[acyl-carrier protein] reductase: RHA1_ro02340, RHA1_ro02724, RHA1_ro02735, RHA1_ro04900, RHA1_ro05199, RHA1_ro01501, RHA1_ro01621, fabG2 (RHA1_ro11023), fabG3 (RHA1_ro11162), RHA1_ro11180, RHA1_ro02844, RHA1_ro03028, RHA1_ro03213, RHA1_ro03214, RHA1_ro08469, RHA1_ro08508, RHA1_ro08631, RHA1_ro08448, RHA1_ro03008, RHA1_ro00404, RHA1_ro04597, RHA1_ro00004, RHA1_ro07280, RHA1_ro10131.
  3-Ketopimeloyl-[acp] methyl ester => 3-Hydroxypimeloyl-[acp] methyl ester. 3-Ketopimeloyl-[acp] methyl ester + NADPH + H+ <=> 3-Hydroxypimeloyl-[acp] methyl ester + NADP+ (R10120, EC 1.1.1.100). Catalysed by 3-oxoacyl-[acyl-carrier protein] reductase: RHA1_ro02340, RHA1_ro02724, RHA1_ro02735, RHA1_ro04900, RHA1_ro05199, RHA1_ro01501, RHA1_ro01621, fabG2, fabG3, RHA1_ro11180, RHA1_ro02844, RHA1_ro03028, RHA1_ro03213, RHA1_ro03214, RHA1_ro08469, RHA1_ro08508, RHA1_ro08631, RHA1_ro08448, RHA1_ro03008, RHA1_ro00404, RHA1_ro04597, RHA1_ro00004, RHA1_ro07280, RHA1_ro10131.
  8-Amino-7-(carboxyamino)nonanoate => Dethiobiotin. 8-Amino-7-(carboxyamino)nonanoate + ATP <=> Dethiobiotin + ADP + Orthophosphate (R12934, EC 6.3.3.3). Catalysed by dethiobiotin synthetase: bioD.
  Biotin => Biotinyl-5'-AMP. ATP + Biotin <=> Diphosphate + Biotinyl-5'-AMP (R01074, EC 6.3.4.15). Catalysed by BirA family transcriptional regulator, biotin operon repressor / biotin---[acetyl-CoA-carboxylase] ligase: RHA1_ro06293.
  Biotinyl-5'-AMP => Holo-[carboxylase]. Biotinyl-5'-AMP + Apo-[carboxylase] <=> AMP + Holo-[carboxylase] (R05145, EC 6.3.4.15). Catalysed by BirA family transcriptional regulator, biotin operon repressor / biotin---[acetyl-CoA-carboxylase] ligase: RHA1_ro06293.
  Biotin sulfoxide => Biotin. Biotin sulfoxide + NADPH + H+ <=> Biotin + NADP+ + H2O (R10127, EC 1.-.-.-). Catalysed by biotin/methionine sulfoxide reductase: RHA1_ro06861.

## Modules complete in this genome
  Biotin biosynthesis, pimeloyl-ACP/CoA => biotin (M00123)
